Organism: Enterobacter cloacae sub cloacae ATCC 13047, genome GCF_000025565.1 (Gammaproteobacteria); 4 of 4 orthologous groups of one pathway present.

- SerA, Phosphoglycerate dehydrogenase (COG0111; EC 1.1.1.95): ECL_RS12775 (WP_013097178.1, 312 aa), ECL_RS18210 (WP_013098142.1, 378 aa), ECL_RS21135 (WP_013098629.1, 410 aa), ECL_RS24275 (WP_013099186.1, 317 aa)
- SerC, Phosphoserine aminotransferase (COG1932; EC 2.6.1.52): ECL_RS13490 (WP_028028021.1, 362 aa)
- SerB, Phosphoserine phosphatase (COG0560; EC 3.1.3.3): ECL_RS03860 (WP_013095495.1, 322 aa), ECL_RS19400 (WP_013098310.1, 211 aa), ECL_RS24250 (WP_013099181.1, 220 aa)
- GlyA, Glycine/serine hydroxymethyltransferase (COG0112; EC 2.1.2.1): ECL_RS19355 (WP_013098302.1, 417 aa)

Pathway or system: Serine biosynthesis.
